# Riboflavin metabolism - Aquimarina sp. BL5
KEGG pathway aqb00740
Organism: Aquimarina sp. BL5 (Prokaryotes > Bacteria > Bacteroidota > Aquimarina)
Projected from a reference pathway through KEGG orthologs, so not all of it need apply to this organism.
Class: Metabolism > Metabolism of cofactors and vitamins

Riboflavin biosynthesis, plants and bacteria, GTP => riboflavin/FMN/FAD (module M00125, partly present)
1) GTP => 2,5-Diamino-6-(5-phospho-D-ribosylamino)pyrimidin-4(3H)-one. GTP + 4 H2O <=> Formate + 2,5-Diamino-6-(5-phospho-D-ribosylamino)pyrimidin-4(3H)-one + 2 Orthophosphate (R00425, EC 3.5.4.25). Catalysed by GTP cyclohydrolase II: D1818_21860; 3,4-dihydroxy 2-butanone 4-phosphate synthase / GTP cyclohydrolase II: ribB (D1818_24595).
2) 2,5-Diamino-6-(5-phospho-D-ribosylamino)pyrimidin-4(3H)-one => 5-Amino-6-(5'-phosphoribosylamino)uracil. 2,5-Diamino-6-(5-phospho-D-ribosylamino)pyrimidin-4(3H)-one + H2O <=> 5-Amino-6-(5'-phosphoribosylamino)uracil + Ammonia (R03459, EC 3.5.4.26). Catalysed by diaminohydroxyphosphoribosylaminopyrimidine deaminase / 5-amino-6-(5-phosphoribosylamino)uracil reductase: ribD (D1818_04520).
3) 5-Amino-6-(5'-phosphoribosylamino)uracil => 5-Amino-6-(5'-phospho-D-ribitylamino)uracil. 5-Amino-6-(5'-phospho-D-ribitylamino)uracil + NADP+ <=> 5-Amino-6-(5'-phosphoribosylamino)uracil + NADPH + H+ (R03458, EC 1.1.1.193). Catalysed by diaminohydroxyphosphoribosylaminopyrimidine deaminase / 5-amino-6-(5-phosphoribosylamino)uracil reductase: ribD.
4) 5-Amino-6-(5'-phospho-D-ribitylamino)uracil => 5-Amino-6-(1-D-ribitylamino)uracil. Reaction R07280. No gene is listed for this step.
5) New starting compound: D-Ribulose 5-phosphate => L-3,4-Dihydroxybutan-2-one 4-phosphate. D-Ribulose 5-phosphate <=> L-3,4-Dihydroxybutan-2-one 4-phosphate + Formate (R07281, EC 4.1.99.12). Catalysed by 3,4-dihydroxy 2-butanone 4-phosphate synthase / GTP cyclohydrolase II: ribB.
6) 5-Amino-6-(1-D-ribitylamino)uracil + L-3,4-Dihydroxybutan-2-one 4-phosphate => 6,7-Dimethyl-8-(D-ribityl)lumazine. 5-Amino-6-(1-D-ribitylamino)uracil + L-3,4-Dihydroxybutan-2-one 4-phosphate <=> 6,7-Dimethyl-8-(D-ribityl)lumazine + 2 H2O + Orthophosphate (R04457, EC 2.5.1.78). Catalysed by 6,7-dimethyl-8-ribityllumazine synthase: D1818_22675.
7) 6,7-Dimethyl-8-(D-ribityl)lumazine => Riboflavin. 2 6,7-Dimethyl-8-(D-ribityl)lumazine <=> Riboflavin + 5-Amino-6-(1-D-ribitylamino)uracil (R00066, EC 2.5.1.9). Catalysed by riboflavin synthase: D1818_15390.
8) Riboflavin => FMN. ATP + Riboflavin <=> ADP + FMN (R00549, EC 2.7.1.26). Catalysed by riboflavin kinase / FMN adenylyltransferase: D1818_12515.
9) FMN => FAD. ATP + FMN <=> Diphosphate + FAD (R00161, EC 2.7.7.2). Catalysed by riboflavin kinase / FMN adenylyltransferase: D1818_12515.

Further reactions
Reduced FMN => Dimethylbenzimidazole. Reduced FMN + Oxygen <=> Dimethylbenzimidazole + D-Erythrose 4-phosphate + H2O (R09083, EC 1.13.11.79). Catalysed by 5,6-dimethylbenzimidazole synthase: bluB (D1818_17245).
